Pyruvate oxidation in Panacibacter ginsenosidivorans Gsoil1550

Genome GCF_007971225.1 (Bacteroidota); 6 of 10 orthologous groups present.

- AcoB, Pyruvate/2-oxoglutarate/acetoin dehydrogenase complex, dehydrogenase (E1) component, beta subunit (COG0022; EC 1.2.4.1): FRZ67_RS00475 (WP_147187649.1, 688 aa), FRZ67_RS02665 (WP_147188061.1, 331 aa), FRZ67_RS09980 (WP_147189409.1, 668 aa), FRZ67_RS16675 (WP_147191313.1, 328 aa), FRZ67_RS17640 (WP_147191699.1, 797 aa)
  N(6)-[(R)-lipoyl]-L-lysyl-[protein] + pyruvate + H(+) = N(6)-[(R)-S(8)-acetyldihydrolipoyl]-L-lysyl-[protein] + CO2
- AceF, Pyruvate/2-oxoglutarate dehydrogenase complex, dihydrolipoamide acyltransferase (E2) component (COG0508; EC 2.3.1.12): FRZ67_RS02670 (WP_147188062.1, 383 aa), FRZ67_RS11915 (WP_147189779.1, 553 aa), FRZ67_RS15640 (WP_147190923.1, 410 aa), FRZ67_RS22670 (WP_147192838.1, 452 aa)
  N(6)-[(R)-dihydrolipoyl]-L-lysyl-[protein] + acetyl-CoA = N(6)-[(R)-S(8)-acetyldihydrolipoyl]-L-lysyl-[protein] + CoA
- PorA, Pyruvate:ferredoxin oxidoreductase or related 2-oxoacid:ferredoxin oxidoreductase, alpha subunit (COG0674; EC 1.2.7.1): FRZ67_RS14830 (WP_147190608.1, 615 aa)
  2 oxidized [2Fe-2S]-[ferredoxin] + pyruvate + CoA = 2 reduced [2Fe-2S]-[ferredoxin] + acetyl-CoA + CO2 + H(+)
- PorB, Pyruvate:ferredoxin oxidoreductase or related 2-oxoacid:ferredoxin oxidoreductase, beta subunit (COG1013; EC 1.2.7.1): FRZ67_RS09645 (WP_147189350.1, 344 aa)
  2 oxidized [2Fe-2S]-[ferredoxin] + pyruvate + CoA = 2 reduced [2Fe-2S]-[ferredoxin] + acetyl-CoA + CO2 + H(+)
- PorG, Pyruvate:ferredoxin oxidoreductase or related 2-oxoacid:ferredoxin oxidoreductase, gamma subunit (COG1014; EC 1.2.7.1): FRZ67_RS14830 (WP_147190608.1, 615 aa), FRZ67_RS18640 (WP_147192067.1, 194 aa)
  2 oxidized [2Fe-2S]-[ferredoxin] + pyruvate + CoA = 2 reduced [2Fe-2S]-[ferredoxin] + acetyl-CoA + CO2 + H(+)
- AcoA, TPP-dependent pyruvate or acetoin dehydrogenase subunit alpha (COG1071; EC 1.2.4.1): FRZ67_RS00475 (WP_147187649.1, 688 aa), FRZ67_RS00735 (WP_147187697.1, 331 aa), FRZ67_RS02645 (WP_147188057.1, 335 aa), FRZ67_RS09980 (WP_147189409.1, 668 aa), FRZ67_RS17640 (WP_147191699.1, 797 aa)
  N(6)-[(R)-lipoyl]-L-lysyl-[protein] + pyruvate + H(+) = N(6)-[(R)-S(8)-acetyldihydrolipoyl]-L-lysyl-[protein] + CO2
Not found in this genome: PorD (COG1144), PflD (COG1882), AceE (COG2609), PDC1 (COG3961)
